One subsystem of EMBL GEMs Campylobacter cuniculorum DSM 23162 LMG 24588, a genome-scale metabolic model of Campylobacter cuniculorum DSM 23162 LMG 24588: 34 reactions and 20 genes.
The model file names no subsystems; reactions are grouped by the subsystem or pathway that their identifiers have in BiGG, VMH, KEGG or MetaCyc, so a group may be only a fragment of its pathway.

1. 3-deoxy -D-manno-octulosonic -acid 8-phosphate synthase, EC 2.5.1.55
   D-Arabinose 5-phosphate + H2O + Phosphoenolpyruvate => 3-Deoxy-D-manno-octulosonate 8-phosphate + Phosphate  (cytosol)
   Genes: WP_027305907.1

2. 3-deoxy-manno-octulosonate-8-phosphatase, EC 3.1.3.45
   H2O + 3-Deoxy-D-manno-octulosonate 8-phosphate => 3-Deoxy-D-manno-2-octulosonate + Phosphate  (cytosol)
   Genes: WP_027306230.1

3. Sedoheptulose 7-phosphate isomerase, EC 5.3.1.28
   Sedoheptulose 7-phosphate => D-Glycero-D-manno-heptose 7-phosphate  (cytosol)
   Genes: WP_027305674.1 or WP_027306267.1

4. D-glycero-D-manno-heptose 7-phosphate kinase
   ATP + D-Glycero-D-manno-heptose 7-phosphate => ADP + D-Glycero-D-manno-heptose 1,7-bisphosphate + H+  (cytosol)
   Genes: WP_027304871.1 or WP_027306266.1 or WP_084483662.1

5. D-glycero-D-manno-heptose 1,7-bisphosphate phosphatase
   D-Glycero-D-manno-heptose 1,7-bisphosphate + H2O => D-Glycero-D-manno-heptose 1-phosphate + Phosphate  (cytosol)
   Genes: WP_035175982.1

6. D-glycero-D-manno-hepose 1-phosphate adenyltransferase, EC 2.7.7.70
   ATP + D-Glycero-D-manno-heptose 1-phosphate + H+ => ADP-D-glycero-D-manno-heptose + Diphosphate  (cytosol)
   Genes: WP_027304871.1 or WP_027306266.1 or WP_084483662.1

7. ADP-D-glycero-D-manno-heptose epimerase, EC 5.1.3.20
   ADP-D-glycero-D-manno-heptose => ADP-L-glycero-D-manno-heptose  (cytosol)
   Genes: WP_027306265.1

8. Heptosyltransferase I (LPS core synthesis), EC 2.4
   ADP-L-glycero-D-manno-heptose + KDO(2)-lipid (A) => ADP + H+ + Heptosyl-kdo2-lipidA  (cytosol)

9. Heptosyltransferase II (LPS core synthesis), EC 2
   ADP-L-glycero-D-manno-heptose + Heptosyl-kdo2-lipidA => ADP + H+ + Heptosyl-heptosyl-kdo2-lipidA  (cytosol)
   Genes: WP_027305363.1

10. Glucosyltransferase (LPS core synthesis) (glucosyl-(1->4Hep1)-heptosyl-(1->3)-heptosyl-(1->5)-kdo2-lipidA)
   Heptosyl-heptosyl-kdo2-lipidA + UDPglucose => H+ + UDP + Glucosyl-heptosyl-heptosyl-kdo2-lipidA  (cytosol)
   Genes: WP_027305830.1

11. Heptosyltransferase (LPS core synthesis) (heptosyl-(1->3Hep2)-glucosyl-(1->4Hep1)-heptosyl-(1->3)-heptosyl-(1->5)-kdo2-lipidA)
   ADP-L-glycero-D-manno-heptose + Glucosyl-heptosyl-heptosyl-kdo2-lipidA => ADP + H+ + Heptosyl-glucosyl-heptosyl-heptosyl-kdo2-lipidA  (cytosol)

12. Geobacter metallireucens modelified lipid A transport via ABC system (periplasm)
   ATP [cytosol] + H2O [cytosol] + Heptosyl-glucosyl-heptosyl-heptosyl-kdo2-lipidA [cytosol] => ADP [cytosol] + H+ [cytosol] + Phosphate [cytosol] + Heptosyl-glucosyl-heptosyl-heptosyl-kdo2-lipidA [periplasm]
   Genes: WP_051521738.1

13. 4-amino-4-deoxy-L-arabinotransferase (LPS lipid A modification, periplasmic face of membrane))
   Undecaprenyl phosphate-4-amino-4-deoxy-L-arabinose + Heptosyl-glucosyl-heptosyl-heptosyl-kdo2-lipidA => Undecaprenyl phosphate + 4-Amino-4-deoxy-L-arabinose modified core oligosaccharide lipid A (G. metallireducens, variant 1)  (periplasm)

14. G. metallireducens core lipid A transport via ABC system (periplasm to extracellular)
   ATP [cytosol] + H2O [cytosol] + 4-Amino-4-deoxy-L-arabinose modified core oligosaccharide lipid A (G. metallireducens, variant 1) [periplasm] => ADP [cytosol] + H+ [cytosol] + Phosphate [cytosol] + 4-Amino-4-deoxy-L-arabinose modified core oligosaccharide lipid A (G. metallireducens, variant 1) [extracellular space]

15. Undecaprenyl phosphate transport (cytoplasm to periplasm)
   Undecaprenyl phosphate [periplasm] => Undecaprenyl phosphate [cytosol]

16. UDP-N-acetylglucosamine acyltransferase, EC 2.3.1.129
   (R)-3-Hydroxytetradecanoyl-[acyl-carrier protein] + UDP-N-acetyl-D-glucosamine <=> Acyl carrier protein + UDP-3-O-(3-hydroxytetradecanoyl)-N-acetylglucosamine  (cytosol)
   Genes: WP_027305540.1

17. UDP-3-O-acetylglucosamine deacetylase, EC 3.5.1.108
   H2O + UDP-3-O-(3-hydroxytetradecanoyl)-N-acetylglucosamine => Acetate + UDP-3-O-(3-hydroxytetradecanoyl)-D-glucosamine  (cytosol)

18. UDP-3-O-(3-hydroxymyristoyl)glucosamine acyltransferase, EC 2.3.1.191
   (R)-3-Hydroxytetradecanoyl-[acyl-carrier protein] + UDP-3-O-(3-hydroxytetradecanoyl)-D-glucosamine => Acyl carrier protein + H+ + UDP-2,3-bis(3-hydroxytetradecanoyl)glucosamine  (cytosol)
   Genes: WP_027305724.1

19. Lipid A disaccaride synthase, EC 2.4.1.182
   2,3-Bis(3-hydroxytetradecanoyl)-beta-D-glucosaminyl 1-phosphate + UDP-2,3-bis(3-hydroxytetradecanoyl)glucosamine => H+ + Lipid A Disaccharide + UDP  (cytosol)

20. Tetraacyldisaccharide 4'kinase, EC 2.7.1.130
   ATP + Lipid A Disaccharide => ADP + H+ + 2,3,2'3'-Tetrakis(beta-hydroxymyristoyl)-D-glucosaminyl-1,6-beta-D-glucosamine 1,4'-bisphosphate  (cytosol)
   Genes: WP_027306121.1

21. 3-deoxy-D-manno-octulosonic acid transferase, EC 2.4.99.12
   CMP-3-deoxy-D-manno-octulosonate + 2,3,2'3'-Tetrakis(beta-hydroxymyristoyl)-D-glucosaminyl-1,6-beta-D-glucosamine 1,4'-bisphosphate => CMP + H+ + KDO-lipid IV(A)  (cytosol)

22. 3-deoxy-D-manno-octulosonic acid transferase, EC 2.4.99.13
   CMP-3-deoxy-D-manno-octulosonate + KDO-lipid IV(A) => CMP + H+ + KDO(2)-lipid IV(A)  (cytosol)

23. Endotoxin Synthesis (lauroyl transferase), EC 2.3.1.241
   Dodecanoyl-ACP (n-C12:0ACP) + KDO(2)-lipid IV(A) => Acyl carrier protein + KDO(2)-lipid IV(A) with laurate  (cytosol)
   Genes: WP_027305735.1

24. Endotoxin Synthesis (myristoyl transferase), EC 2.3.1.243
   KDO(2)-lipid IV(A) with laurate + Myristoyl-ACP (n-C14:0ACP) => Acyl carrier protein + KDO(2)-lipid (A)  (cytosol)

25. Lipid A transport via ABC system (periplasm)
   ATP [cytosol] + H2O [cytosol] + KDO(2)-lipid (A) [cytosol] => ADP [cytosol] + H+ [cytosol] + Phosphate [cytosol] + KDO(2)-lipid (A) [periplasm]
   Genes: WP_027305236.1 or WP_027305731.1 or WP_051521738.1

26. Lipid A transport via vector (periplasm to extracellular)
   KDO(2)-lipid (A) [periplasm] => KDO(2)-lipid (A) [extracellular space]

27. Endotoxin Synthesis (palmitoleoyl ACP)
   Cis-hexadec-9-enoyl-[acyl-carrier protein] (n-C16:1) + KDO(2)-lipid IV(A) => Acyl carrier protein + KDO(2)-lipid IV(A) with palmitoleoyl  (cytosol)

28. Endotoxin Synthesis (myristoyl transferase)
   KDO(2)-lipid IV(A) with palmitoleoyl + Myristoyl-ACP (n-C14:0ACP) => Acyl carrier protein + Cold adapted KDO(2)-lipid (A)  (cytosol)

29. Lipid (cold) A transport via ABC system (periplasm)
   ATP [cytosol] + H2O [cytosol] + Cold adapted KDO(2)-lipid (A) [cytosol] => ADP [cytosol] + H+ [cytosol] + Phosphate [cytosol] + Cold adapted KDO(2)-lipid (A) [periplasm]
   Genes: WP_027305236.1 or WP_027305731.1

30. Cold lipid A transport via vector (periplasm to extracellular)
   Cold adapted KDO(2)-lipid (A) [periplasm] => Cold adapted KDO(2)-lipid (A) [extracellular space]

31. UDP-sugar hydrolase, EC 3.6.1.54
   H2O + UDP-2,3-bis(3-hydroxytetradecanoyl)glucosamine => 2 H+ + 2,3-Bis(3-hydroxytetradecanoyl)-beta-D-glucosaminyl 1-phosphate + UMP  (cytosol)

32. UDP-glucuronate C-4'' decarboxylase, EC 1.1.1.305
   NAD+ + UDP-D-glucuronate => CO2 + NADH + UDP-4-keto-pyranose  (cytosol)

33. UDP-4''-ketopentose:UDP-4-amino-4-deoxy-L-arabinose aminotransferase, EC 2.6.1.87
   L-Glutamate + UDP-4-keto-pyranose <=> 2-Oxoglutarate + Uridine 5''-diphospho-{beta}-4-deoxy-4-amino-L-arabinose  (cytosol)
   Genes: WP_027305723.1 or WP_027306302.1

34. Transport (cytoplasm to periplasm)
   Undecaprenyl phosphate-4-amino-4-deoxy-L-arabinose [cytosol] => Undecaprenyl phosphate-4-amino-4-deoxy-L-arabinose [periplasm]

Subsystem: Lipopolysaccharide Biosynthesis / Recycling